Phenylalanine metabolism in Parabacteroides distasonis ERR1204048
Subsystem of AGORA2 Parabacteroides distasonis ERR1204048, a genome-scale metabolic model of Parabacteroides distasonis ERR1204048, version 2.01. It holds 15 reactions and 13 genes.
Reactions are grouped by the subsystem they have in other AGORA2 strains.

- D-Erythrose 4-phosphate + H2O + Phosphoenolpyruvate => 2-Dehydro-3-deoxy-D-arabino-heptonate 7-phosphate + phosphate in the cytoplasm. 3-deoxy-D-arabino-heptulosonate 7-phosphate synthetase (EC 4.1.2.15), encoded by ERR1204048.contigs.RAST.CDS.3802 and unknown genes.
- 2-Dehydro-3-deoxy-D-arabino-heptonate 7-phosphate => 3-Dehydroquinate + phosphate in the cytoplasm. 3-dehydroquinate synthase (EC 4.2.3.4), encoded by ERR1204048.contigs.RAST.CDS.1860.
- 3-Dehydroquinate => 3-Dehydroshikimate + H2O in the cytoplasm. 3-dehydroquinate dehydratase, irreversible (EC 4.2.1.10), encoded by ERR1204048.contigs.RAST.CDS.2176 or ERR1204048.contigs.RAST.CDS.2177.
- 3-Dehydroshikimate + H+ + NADPH <=> NADP+ + Shikimate in the cytoplasm. shikimate dehydrogenase (EC 1.1.1.25), encoded by ERR1204048.contigs.RAST.CDS.2879.
- ATP + Shikimate => ADP + H+ + Shikimate 5-phosphate in the cytoplasm. shikimate kinase (EC 2.7.1.71), encoded by ERR1204048.contigs.RAST.CDS.1741.
- Phosphoenolpyruvate + Shikimate 5-phosphate <=> 5-O-(1-Carboxyvinyl)-3-phosphoshikimate + phosphate in the cytoplasm. 3-phosphoshikimate 1-carboxyvinyltransferase (EC 2.5.1.19), encoded by ERR1204048.contigs.RAST.CDS.3768.
- 5-O-(1-Carboxyvinyl)-3-phosphoshikimate => chorismate + phosphate in the cytoplasm. chorismate synthase (EC 4.2.3.5), encoded by ERR1204048.contigs.RAST.CDS.309.
- chorismate => Prephenate in the cytoplasm. chorismate mutase (EC 5.4.99.5), no gene assigned.
- L-Arogenate + Oxaloacetate <=> L-aspartate + Prephenate in the cytoplasm. L-arogenate:2-oxoglutarate aminotransferase (EC 2.6.1.57), encoded by ERR1204048.contigs.RAST.CDS.3801.
- H+ + Prephenate => CO2 + H2O + keto-phenylpyruvate in the cytoplasm. prephenate dehydratase (EC 4.2.1.51), encoded by ERR1204048.contigs.RAST.CDS.3800.
- CoA + Oxidized ferredoxin + H+ + keto-phenylpyruvate <=> CO2 + Reduced ferredoxin + phenylacetyl-CoA(4-) in the cytoplasm. indolepyruvate ferredoxin oxidoreductase (phenylpyvurate) (EC 1.2.7.8), no gene assigned.
- ATP + CoA + phenylacetate <=> AMP + phenylacetyl-CoA(4-) + Diphosphate in the cytoplasm. phenylacetate-CoA ligase (EC 6.2.1.30), no gene assigned.
- 2-Oxoglutarate + L-phenylalanine <=> L-glutamate + keto-phenylpyruvate in the cytoplasm. Phenylalanine Transaminase (EC 2.6.1.1, 2.6.1.42, 2.6.1.5, 2.6.1.57, 2.6.1.58, 2.6.1.9), encoded by ERR1204048.contigs.RAST.CDS.3801 or (unknown gene and ERR1204048.contigs.RAST.CDS.845).
- O2 + keto-phenylpyruvate => 2-Hydroxyphenylacetate + CO2 in the cytoplasm. Phenylpyruvate:Oxygen Oxidoreductase (Hydroxylating, Decarboxylating) (EC 1.13.11.27), encoded by ERR1204048.contigs.RAST.CDS.1664.
- 4-Hydroxy-2-oxopentanoate => Acetaldehyde + Pyruvate in the cytoplasm. 4-hydroxy-2-oxopentanoate aldolase (EC 4.1.3.39), encoded by ERR1204048.contigs.RAST.CDS.2725.

Genes: ERR1204048.contigs.RAST.CDS.309, ERR1204048.contigs.RAST.CDS.3802, ERR1204048.contigs.RAST.CDS.1860, ERR1204048.contigs.RAST.CDS.2176, ERR1204048.contigs.RAST.CDS.2177, ERR1204048.contigs.RAST.CDS.2725, ERR1204048.contigs.RAST.CDS.3801, ERR1204048.contigs.RAST.CDS.845, ERR1204048.contigs.RAST.CDS.3800, ERR1204048.contigs.RAST.CDS.1664, ERR1204048.contigs.RAST.CDS.3768, ERR1204048.contigs.RAST.CDS.2879, ERR1204048.contigs.RAST.CDS.1741